Organism: Boechera stricta
Source: PlantRegMap
Method: promoter motif matches that lie in conserved elements or pass the FunTFBS conservation filter

Targets with a functional binding site (FunTFBS) (77):
Bostr.0124s0012, Bostr.0556s0026, Bostr.0556s0049, Bostr.0556s0177, Bostr.0568s0219, Bostr.10040s0231, Bostr.10273s0381, Bostr.10273s0424, Bostr.10689s0065, Bostr.11793s0026, Bostr.12302s0137, Bostr.12659s0213, Bostr.12659s0333, Bostr.12659s0334, Bostr.12659s0396, Bostr.13129s0339, Bostr.13129s0391, Bostr.13158s0122, Bostr.13158s0213, Bostr.13158s0217, Bostr.13158s0218, Bostr.13671s0151, Bostr.15774s0161, Bostr.18351s0241, Bostr.18473s0092,
Bostr.19046s0066, Bostr.19424s0483, Bostr.19424s0654, Bostr.19424s0825, Bostr.19424s0844, Bostr.19424s1140, Bostr.20129s0135, Bostr.20129s0316, Bostr.20129s0469, Bostr.20129s0471, Bostr.2021s0097, Bostr.2021s0100, Bostr.20505s0167, Bostr.20903s0022, Bostr.20903s0031, Bostr.20903s0047, Bostr.22252s0130, Bostr.23794s0742, Bostr.24399s0053, Bostr.25463s0253, Bostr.25542s0063, Bostr.2570s0144, Bostr.2570s0267, Bostr.25993s0128, Bostr.25993s0225,
Bostr.26527s0195, Bostr.26675s0020, Bostr.26675s0021, Bostr.26675s0111, Bostr.26833s0678, Bostr.26833s0979, Bostr.26959s0083, Bostr.26959s0094, Bostr.26959s0245, Bostr.27991s0160, Bostr.27991s0162, Bostr.30275s0486, Bostr.3148s0166, Bostr.3288s0011, Bostr.3640s0079, Bostr.3640s0114, Bostr.5325s0044, Bostr.7200s0073, Bostr.7867s0076, Bostr.7867s0150, Bostr.7867s0176, Bostr.7867s0888, Bostr.7867s1115, Bostr.7867s1286, Bostr.7867s1347,
Bostr.8169s0006, Bostr.9345s0074

Targets with a motif in a conserved element (186):
Bostr.7867s1348, Bostr.27991s0112, Bostr.7128s0503, Bostr.26833s0842, Bostr.16335s0031, Bostr.1460s0029, Bostr.0568s0145, Bostr.26833s0778, Bostr.12659s0227, Bostr.0556s0553, Bostr.20903s0135, Bostr.15697s0307, Bostr.4824s0061, Bostr.10689s0064, Bostr.0568s0557, Bostr.3877s0005, Bostr.7867s1189, Bostr.11793s0014, Bostr.13671s0055, Bostr.10273s0189, Bostr.25219s0468, Bostr.15697s0381, Bostr.13129s0421, Bostr.2902s0024, Bostr.28625s0105,
Bostr.19046s0012, Bostr.10273s0126, Bostr.28625s0184, Bostr.25219s0529, Bostr.26833s0465, Bostr.3288s0123, Bostr.29246s0011, Bostr.0124s0166, Bostr.3148s0128, Bostr.25494s0031, Bostr.7867s1205, Bostr.20129s0214, Bostr.27895s0070, Bostr.10199s0025, Bostr.26959s0048, Bostr.25542s0011, Bostr.23794s0603, Bostr.20129s0128, Bostr.2902s0135, Bostr.24513s0159, Bostr.12722s0013, Bostr.26833s0976, Bostr.26833s0236, Bostr.19424s0918, Bostr.10689s0027,
Bostr.2983s0192, Bostr.0556s0361, Bostr.1460s0143, Bostr.26833s0137, Bostr.7867s1060, Bostr.29505s0027, Bostr.19424s0126, Bostr.26833s0779, Bostr.29827s0239, Bostr.29827s0242, Bostr.19424s0553, Bostr.7128s0637, Bostr.6864s0109, Bostr.20129s0318, Bostr.18351s0303, Bostr.0568s0275, Bostr.25219s0276, Bostr.19424s0286, Bostr.6251s0042, Bostr.0556s0402, Bostr.26833s0081, Bostr.6251s0036, Bostr.26833s0747, Bostr.13671s0050, Bostr.0124s0156,
Bostr.9345s0021, Bostr.10040s0035, Bostr.0697s0112, Bostr.16335s0032, Bostr.26675s0016, Bostr.13671s0318, Bostr.1460s0111, Bostr.2902s0004, Bostr.25570s0016, Bostr.23794s0541, Bostr.3053s0017, Bostr.25494s0032, Bostr.1460s0048, Bostr.25993s0089, Bostr.22157s0129, Bostr.8819s0088, Bostr.13129s0433, Bostr.30275s0473, Bostr.26675s0438, Bostr.0124s0109, Bostr.25219s0397, Bostr.7128s0334, Bostr.19424s0197, Bostr.10273s0391, Bostr.15654s0012,
Bostr.4824s0064, Bostr.22252s0117, Bostr.0568s0565, Bostr.25993s0285, Bostr.25219s0175, Bostr.26527s0018, Bostr.7305s0054, Bostr.12659s0330, Bostr.2902s0092, Bostr.1460s0144, Bostr.1460s0028, Bostr.13083s0053, Bostr.2021s0109, Bostr.26326s0002, Bostr.25542s0230, Bostr.0697s0134, Bostr.29827s0102, Bostr.19046s0029, Bostr.7867s0800, Bostr.8169s0017, Bostr.0556s0389, Bostr.15860s0005, Bostr.28625s0147, Bostr.6251s0135, Bostr.2902s0357,
Bostr.25219s0346, Bostr.15654s0004, Bostr.10058s0038, Bostr.3288s0073, Bostr.25993s0141, Bostr.28625s0233, Bostr.10689s0063, Bostr.9638s0004, Bostr.2021s0117, Bostr.20129s0234, Bostr.13129s0265, Bostr.2983s0115, Bostr.2021s0105, Bostr.1774s0019, Bostr.13671s0290, Bostr.15697s0104, Bostr.10273s0344, Bostr.2570s0023, Bostr.23794s0518, Bostr.7867s0497, Bostr.26833s0385, Bostr.6251s0159, Bostr.19424s0300, Bostr.25993s0059, Bostr.10040s0234,
Bostr.26675s0271, Bostr.20129s0072, Bostr.10040s0290, Bostr.10040s0257, Bostr.26833s0297, Bostr.2128s0096, Bostr.26675s0059, Bostr.13671s0317, Bostr.3288s0017, Bostr.12659s0413, Bostr.6251s0143, Bostr.3288s0161, Bostr.6864s0156, Bostr.26833s0107, Bostr.28243s0044, Bostr.19046s0002, Bostr.13553s0003, Bostr.25993s0096, Bostr.30275s0206, Bostr.18351s0234, Bostr.25993s0284, Bostr.13175s0052, Bostr.23794s0121, Bostr.13671s0160, Bostr.7867s1349,
Bostr.1460s0021, Bostr.23794s0471, Bostr.24513s0085, Bostr.14419s0066, Bostr.19424s0793, Bostr.26833s0298, Bostr.8819s0092, Bostr.12659s0118, Bostr.14419s0014, Bostr.28243s0008, Bostr.6758s0079

Regulon: Bostr.13129s0259 targets
